# Cacna1h
Organism: Rattus norvegicus (translated from human by orthology)
Identifier: A0A8I6AUK1

Regulation collected from pathway and interaction resources:
- Camk2a inhibits Cacna1h [PhosphoSite, SIGNOR; PMID 16917542, 38001892]
- A6I8V0 activates Cacna1h [SIGNOR; PMID 30736831]
- Prkaca inhibits Cacna1h [PhosphoSite, SIGNOR, iPTMnet; PMID 19131331]
- Scnn1a (Epithelial sodium channel subunit alpha) activates Cacna1h [SIGNOR; PMID 30736831]
- Scnn1b activates Cacna1h [SIGNOR; PMID 30736831]
- Signalling regulators without a cited paper, each acts on Cacna1h: Camk2g [PhosphoSite]
- Signalling regulators without a cited paper, each activates Cacna1h: Cnr1 [Wang]
- Signalling regulators without a cited paper, each inhibits Cacna1h: Stx1a [Wang]
- Egr1 induces transcription of Cacna1h [ExTRI, JASPAR, NTNU.Curated, PAZAR, Pavlidis2021, ReMap, TRRUST, DoRothEA confidence A; PMID 22431737, 23929524]